Heme biosynthesis in [Phormidium] sp. ETS-05

Genome GCF_016446395.1 (Cyanobacteriota); 11 of 14 orthologous groups present.

- HemA, Glutamyl-tRNA reductase (COG0373; EC 1.2.1.70): HEQ85_RS20075 (WP_199246355.1, 432 aa)
  (S)-4-amino-5-oxopentanoate + tRNA(Glu) + NADP(+) = L-glutamyl-tRNA(Glu) + NADPH + H(+)
- HemL, Glutamate-1-semialdehyde aminotransferase (COG0001; EC 5.4.3.8): HEQ85_RS12670 (WP_199249959.1, 432 aa)
  (S)-4-amino-5-oxopentanoate = 5-aminolevulinate
- HemB, Delta-aminolevulinic acid dehydratase (porphobilinogen synthase) (COG0113; EC 4.2.1.24): HEQ85_RS16125 (WP_199245500.1, 327 aa), HEQ85_RS18225 (WP_233258786.1, 332 aa)
  2 5-aminolevulinate = porphobilinogen + 2 H2O + H(+)
- HemC, Porphobilinogen deaminase (COG0181; EC 2.5.1.61): HEQ85_RS12965 (WP_199250007.1, 322 aa)
  4 porphobilinogen + H2O = hydroxymethylbilane + 4 NH4(+)
- HemD, Uroporphyrinogen-III synthase (COG1587; EC 4.2.1.75): HEQ85_RS10430 (WP_199249458.1, 538 aa)
  hydroxymethylbilane = uroporphyrinogen III + H2O
- HemE, Uroporphyrinogen-III decarboxylase (COG0407; EC 4.1.1.37): HEQ85_RS12770 (WP_199249978.1, 354 aa)
  uroporphyrinogen III + 4 H(+) = coproporphyrinogen III + 4 CO2
- HemF, Coproporphyrinogen III oxidase, oxygen-dependent (COG0408; EC 1.3.3.3): HEQ85_RS03390 (WP_199248322.1, 347 aa)
  coproporphyrinogen III + O2 + 2 H(+) = protoporphyrinogen IX + 2 CO2 + 2 H2O
- HemN, Coproporphyrinogen III oxidase, SAM-dependent (COG0635; EC 1.3.98.3): HEQ85_RS01165 (WP_199247955.1, 465 aa), HEQ85_RS19005 (WP_199246187.1, 414 aa)
  coproporphyrinogen III + 2 S-adenosyl-L-methionine = protoporphyrinogen IX + 2 5'-deoxyadenosine + 2 L-methionine + 2 CO2
- FldA, Protoporphyrinogen IX dehydrogenase (menaquionone) (COG0716; EC 1.3.5.3): HEQ85_RS16860 (WP_199250453.1, 169 aa)
  protoporphyrinogen IX + 3 a quinone = protoporphyrin IX + 3 a quinol
- HemJ, Protoporphyrinogen oxidase HemJ (COG1981; EC 1.3.99.-): HEQ85_RS01865 (WP_199248067.1, 186 aa)
- HemH, Protoheme ferro-lyase (ferrochelatase) (COG0276; EC 4.99.1.1): HEQ85_RS03930 (WP_199248409.1, 378 aa), HEQ85_RS25685 (WP_199247482.1, 387 aa)
Not found in this genome: GlnS (COG0008), HemY (COG1232), CysG2 (COG1648)
